Leucopelargonidin and leucocyanidin biosynthesis

Organism: Oryza meridionalis
Source: Plant Reactome R-OME-1119415

Inferred computationally, by protein orthology, from the curated rice pathway; names of forms and residue numbers follow that pathway's proteins.

Part of: Secondary metabolism

Steps:

Step 1: eriodictyol+O2+alpha-ketoglutarate->dihydroquercetin+CO2+succinate
Inputs: eriodictyol + O2 + 2OG
Outputs: dihydroquercetin + CO2 + SUCCA
Compartment: cytosol
Catalysed by: OMERI04G23820, flavanone 3-dioxygenase activity (EC 1.14.11.9)
Where:
  2OG = 2-oxoglutarate(2-)
  dihydroquercetin = (+)-taxifolin
  SUCCA = succinate(2-)

Genes (1): OMERI04G23820